A KEGG organism pathway
Organism: Parasteatoda tepidariorum (common house spider) (Eukaryotes > Animals > other Arthropods > Chelicerates)
Genes are placed on KEGG's reference pathway by orthology. The organism may not use every step.

Reactions:
* Phenylpyruvate <=> L-Phenylalanine. L-Phenylalanine + 2-Oxoglutarate <=> Phenylpyruvate + L-Glutamate (R00694, EC 2.6.1.1, 2.6.1.5). Catalysed by tyrosine aminotransferase: 107440345, Tat (107445588); aspartate aminotransferase, cytoplasmic: Got1 (107448780), 107455531; aspartate aminotransferase, mitochondrial: Got2 (107442992).
* Phenylpyruvate => 2-Hydroxyphenylacetate. Phenylpyruvate + Oxygen <=> 2-Hydroxyphenylacetate + CO2 (R01372, EC 1.13.11.27). Catalysed by 4-hydroxyphenylpyruvate dioxygenase: Hpd (107437501).
* Phenylpyruvate <=> 2-Hydroxy-3-phenylpropenoate (R01378, EC 5.3.2.1). Catalysed by phenylpyruvate tautomerase: 107451984.
* L-Phenylalanine => Phenethylamine. L-Phenylalanine <=> Phenethylamine + CO2 (R00699, EC 4.1.1.28). Catalysed by aromatic-L-amino-acid/L-tryptophan decarboxylase: Ddc (107451419).
* Phenethylamine <=> Phenylacetaldehyde. Phenethylamine + Oxygen + H2O <=> Phenylacetaldehyde + Ammonia + Hydrogen peroxide (R02613, EC 1.4.3.4). Catalysed by monoamine oxidase: 107443357, 107456150, 107456157, 107456158, 107456161, 107456167, 139426651.
* L-Phenylalanine => L-Tyrosine. Tetrahydrobiopterin + L-Phenylalanine + Oxygen <=> Dihydrobiopterin + L-Tyrosine + H2O (R01795, EC 1.14.16.1). Catalysed by phenylalanine-4-hydroxylase: Hn (107448056).

The pathway described above: Phenylalanine metabolism - Parasteatoda tepidariorum (common house spider)
KEGG pathway ptep00360
Class: Metabolism > Amino acid metabolism
